Galactose metabolism in Chryseobacterium wanjuense

Class: Carbohydrate metabolism. Proteins placed by automatic annotation (unreviewed entries).

Member: UDP-glucose--hexose-1-phosphate uridylyltransferase (EC 2.7.7.12). Genes: SAMN05421841_1743 (A0A1I0Q8L8)
  alpha-D-galactose 1-phosphate + UDP-alpha-D-glucose = alpha-D-glucose 1-phosphate + UDP-alpha-D-galactose [RHEA:13989]
Member: UDP-glucose 4-epimerase (EC 5.1.3.2). Genes: SAMN05421841_2055 (A0A1I0QPR4)
  UDP-alpha-D-glucose = UDP-alpha-D-galactose [RHEA:22168]
